PpGpp biosynthesis in Corynebacterium heidelbergense

Class: Purine metabolism. Proteins placed by automatic annotation (unreviewed entries).

Sub-pathway: ppGpp from GTP
Step 1 of 2: GTP diphosphokinase (EC 2.7.6.5). Genes: DLJ54_02010 (A0A364V7X1)
  GTP + ATP = guanosine 3'-diphosphate 5'-triphosphate + AMP [RHEA:22088]
